Glycerophospholipid metabolism in Eubacterium xylanophilum ATCC 35991
Subsystem of EMBL GEMs Eubacterium xylanophilum ATCC 35991, a genome-scale metabolic model of Eubacterium xylanophilum ATCC 35991. It holds 78 reactions and 9 genes.
The model file names no subsystems; reactions are grouped by the subsystem or pathway that their identifiers have in BiGG, VMH, KEGG or MetaCyc, so a group may be only a fragment of its pathway.

1. 2-acyl-glycerophospho-ethanolamine acyltransferase (n-C14:1)
   2-Acyl-sn-glycero-3-phosphoethanolamine (n-C14:1) + ATP + Tetradecenoate (n-C14:1) → AMP + Phosphatidylethanolamine (ditetradec-7-enoyl, n-C14:1) + Diphosphate  (cytosol)

2. 2-acyl-glycerophospho-ethanolamine acyltransferase (n-C18:1)
   2-Acyl-sn-glycero-3-phosphoethanolamine (n-C18:1) + ATP + Octadecenoate (n-C18:1) → AMP + Phosphatidylethanolamine (dioctadec-11-enoyl, n-C18:1) + Diphosphate  (cytosol)

3. Diacylglycerol kinase (n-C16:1)
   1,2-Diacyl-sn-glycerol (dihexadec-9-enoyl, n-C16:1) + ATP → ADP + H+ + 1,2-dihexadec-9-enoyl-sn-glycerol 3-phosphate  (cytosol)

4. CDP-diacylglycerol synthetase (n-C16:1), EC 2.7.7.41
   CTP + H+ + 1,2-dihexadec-9-enoyl-sn-glycerol 3-phosphate → CDP-1,2-dihexadec-9-enoylglycerol + Diphosphate  (cytosol)
   Genes: WP_026835671.1 or WP_084554842.1

5. CDP-Diacylglycerol pyrophostatase (n-C16:1), EC 3.6.1.26
   CDP-1,2-dihexadec-9-enoylglycerol + H2O → CMP + 2 H+ + 1,2-dihexadec-9-enoyl-sn-glycerol 3-phosphate  (cytosol)

6. Phosphatidylserine syntase (n-C16:1), EC 2.7.8.8
   CDP-1,2-dihexadec-9-enoylglycerol + L-Serine → CMP + H+ + Phosphatidylserine (dihexadec-9-enoyl, n-C16:1)  (cytosol)

7. Phosphatidylserine decarboxylase (n-C16:1), EC 4.1.1.65
   H+ + Phosphatidylserine (dihexadec-9-enoyl, n-C16:1) → CO2 + Phosphatidylethanolamine (dihexadec-9enoyl, n-C16:1)  (cytosol)
   Genes: WP_026835304.1

8. Diacylglycerol kinase (n-C18:1)
   1,2-Diacyl-sn-glycerol (dioctadec-11-enoyl, n-C18:1) + ATP → ADP + H+ + 1,2-dioctadec-11-enoyl-sn-glycerol 3-phosphate  (cytosol)

9. CDP-diacylglycerol synthetase (n-C18:1), EC 2.7.7.41
   CTP + H+ + 1,2-dioctadec-11-enoyl-sn-glycerol 3-phosphate → CDP-1,2-dioctadec-11-enoylglycerol + Diphosphate  (cytosol)
   Genes: WP_026835671.1 or WP_084554842.1

10. Phosphatidylglycerol synthase (n-C18:1), EC 2.7.8.5
   CDP-1,2-dioctadec-11-enoylglycerol + Glycerol 3-phosphate → CMP + H+ + Phosphatidylglycerophosphate (dioctadec-11-enoyl, n-C18:1)  (cytosol)
   Genes: WP_026835710.1

11. Phosphatidylglycerol phosphate phosphatase (n-C18:1), EC 3.1.3.27
   H2O + Phosphatidylglycerophosphate (dioctadec-11-enoyl, n-C18:1) → Phosphatidylglycerol (dioctadec-11-enoyl, n-C18:1) + Phosphate  (cytosol)

12. Lysophospholipase L2 (2-acylglycerophosphotidate, n-C16:1)
   2-hexadec-9-enoyl-sn-glycerol 3-phosphate + H2O → Glycerol 3-phosphate + 2 H+ + Hexadecenoate (n-C16:1)  (cytosol)

13. Glycerol-3-phosphate acyltransferase (C12:0), EC 2.3.1.15
   Dodecanoyl-ACP (n-C12:0ACP) + Glycerol 3-phosphate → 1-dodecanoyl-sn-glycerol 3-phosphate + Acyl carrier protein  (cytosol)
   Genes: WP_026835718.1

14. 1-tetradecanoyl-sn-glycerol 3-phosphate O-acyltransferase (n-C12:0), EC 2.3.1.51
   1-dodecanoyl-sn-glycerol 3-phosphate + Dodecanoyl-ACP (n-C12:0ACP) → Acyl carrier protein + 1,2-didodecanoyl-sn-glycerol 3-phosphate  (cytosol)
   Genes: WP_034785354.1

15. CDP-diacylglycerol synthetase (n-C12:0), EC 2.7.7.41
   CTP + H+ + 1,2-didodecanoyl-sn-glycerol 3-phosphate → CDP-1,2-didodecanoylglycerol + Diphosphate  (cytosol)
   Genes: WP_026835671.1 or WP_084554842.1

16. Phosphatidylglycerol synthase (n-C12:0), EC 2.7.8.5
   CDP-1,2-didodecanoylglycerol + Glycerol 3-phosphate → CMP + H+ + Phosphatidylglycerophosphate (didodecanoyl, n-C12:0)  (cytosol)
   Genes: WP_026835710.1

17. Phosphatidylserine syntase (n-C12:0), EC 2.7.8.8
   CDP-1,2-didodecanoylglycerol + L-Serine → CMP + H+ + Phosphatidylserine (didodecanoyl, n-C12:0)  (cytosol)

18. Phosphatidylserine decarboxylase (n-C12:0), EC 4.1.1.65
   H+ + Phosphatidylserine (didodecanoyl, n-C12:0) → CO2 + Phosphatidylethanolamine (didodecanoyl, n-C12:0)  (cytosol)
   Genes: WP_026835304.1

19. Glycerol-3-phosphate acyltransferase (C14:0), EC 2.3.1.15
   Glycerol 3-phosphate + Myristoyl-ACP (n-C14:0ACP) → 1-tetradecanoyl-sn-glycerol 3-phosphate + Acyl carrier protein  (cytosol)
   Genes: WP_026835718.1

20. 1-tetradecanoyl-sn-glycerol 3-phosphate O-acyltransferase (n-C14:0), EC 2.3.1.51
   1-tetradecanoyl-sn-glycerol 3-phosphate + Myristoyl-ACP (n-C14:0ACP) → Acyl carrier protein + 1,2-ditetradecanoyl-sn-glycerol 3-phosphate  (cytosol)
   Genes: WP_034785354.1

21. CDP-diacylglycerol synthetase (n-C14:0), EC 2.7.7.41
   CTP + H+ + 1,2-ditetradecanoyl-sn-glycerol 3-phosphate → CDP-1,2-ditetradecanoylglycerol + Diphosphate  (cytosol)
   Genes: WP_026835671.1 or WP_084554842.1

22. Phosphatidylglycerol synthase (n-C14:0)
   CDP-1,2-ditetradecanoylglycerol + Glycerol 3-phosphate → CMP + H+ + Phosphatidylglycerophosphate (ditetradecanoyl, n-C14:0)  (cytosol)
   Genes: WP_026835710.1

23. Glycerol-3-phosphate acyltransferase (C16:0), EC 2.3.1.15
   Glycerol 3-phosphate + Palmitoyl-ACP (n-C16:0ACP) → 1-hexadecanoyl-sn-glycerol 3-phosphate + Acyl carrier protein  (cytosol)
   Genes: WP_026835718.1

24. 1-hexadecanoyl-sn-glycerol 3-phosphate O-acyltransferase (n-C16:0), EC 2.3.1.51
   1-hexadecanoyl-sn-glycerol 3-phosphate + Palmitoyl-ACP (n-C16:0ACP) → Acyl carrier protein + 1,2-dihexadecanoyl-sn-glycerol 3-phosphate  (cytosol)
   Genes: WP_034785354.1

25. CDP-diacylglycerol synthetase (n-C16:0), EC 2.7.7.41
   CTP + H+ + 1,2-dihexadecanoyl-sn-glycerol 3-phosphate → CDP-1,2-dihexadecanoylglycerol + Diphosphate  (cytosol)
   Genes: WP_026835671.1 or WP_084554842.1

26. Phosphatidylglycerol synthase (n-C16:0), EC 2.7.8.5
   CDP-1,2-dihexadecanoylglycerol + Glycerol 3-phosphate → CMP + H+ + Phosphatidylglycerophosphate (dihexadecanoyl, n-C16:0)  (cytosol)
   Genes: WP_026835710.1

27. Glycerol-3-phosphate acyltransferase (C16:1), EC 2.3.1.15
   Glycerol 3-phosphate + Cis-hexadec-9-enoyl-[acyl-carrier protein] (n-C16:1) → 1-hexadec-9-enoyl-sn-glycerol 3-phosphate + Acyl carrier protein  (cytosol)
   Genes: WP_026835718.1

28. 1-hexadec-7-enoyl-sn-glycerol 3-phosphate O-acyltransferase (n-C16:1), EC 2.3.1.51
   1-hexadec-9-enoyl-sn-glycerol 3-phosphate + Cis-hexadec-9-enoyl-[acyl-carrier protein] (n-C16:1) → Acyl carrier protein + 1,2-dihexadec-9-enoyl-sn-glycerol 3-phosphate  (cytosol)
   Genes: WP_034785354.1

29. Glycerol-3-phosphate acyltransferase (C18:0), EC 2.3.1.15
   Glycerol 3-phosphate + Octadecanoyl-ACP (n-C18:0ACP) → 1-octadecanoyl-sn-glycerol 3-phosphate + Acyl carrier protein  (cytosol)
   Genes: WP_026835718.1

30. 1-octadecanoyl-sn-glycerol 3-phosphate O-acyltransferase (n-C18:0), EC 2.3.1.51
   1-octadecanoyl-sn-glycerol 3-phosphate + Octadecanoyl-ACP (n-C18:0ACP) → Acyl carrier protein + 1,2-dioctadecanoyl-sn-glycerol 3-phosphate  (cytosol)
   Genes: WP_034785354.1

31. CDP-diacylglycerol synthetase (n-C18:0), EC 2.7.7.41
   CTP + H+ + 1,2-dioctadecanoyl-sn-glycerol 3-phosphate → CDP-1,2-dioctadecanoylglycerol + Diphosphate  (cytosol)
   Genes: WP_026835671.1 or WP_084554842.1

32. Phosphatidylglycerol synthase (n-C18:0), EC 2.7.8.5
   CDP-1,2-dioctadecanoylglycerol + Glycerol 3-phosphate → CMP + H+ + Phosphatidylglycerophosphate (dioctadecanoyl, n-C18:0)  (cytosol)
   Genes: WP_026835710.1

33. Phosphatidylserine syntase (n-C18:0), EC 2.7.8.8
   CDP-1,2-dioctadecanoylglycerol + L-Serine → CMP + H+ + Phosphatidylserine (dioctadecanoyl, n-C18:0)  (cytosol)

34. Phosphatidylserine decarboxylase (n-C18:0), EC 4.1.1.65
   H+ + Phosphatidylserine (dioctadecanoyl, n-C18:0) → CO2 + Phosphatidylethanolamine (dioctadecanoyl, n-C18:0)  (cytosol)
   Genes: WP_026835304.1

35. Glycerol-3-phosphate acyltransferase (C18:1), EC 2.3.1.15
   Glycerol 3-phosphate + Cis-octadec-11-enoyl-[acyl-carrier protein] (n-C18:1) → 1-octadec-11-enoyl-sn-glycerol 3-phosphate + Acyl carrier protein  (cytosol)
   Genes: WP_026835718.1

36. 1-octadec-7-enoyl-sn-glycerol 3-phosphate O-acyltransferase (n-C18:1), EC 2.3.1.51
   1-octadec-11-enoyl-sn-glycerol 3-phosphate + Cis-octadec-11-enoyl-[acyl-carrier protein] (n-C18:1) → Acyl carrier protein + 1,2-dioctadec-11-enoyl-sn-glycerol 3-phosphate  (cytosol)
   Genes: WP_034785354.1

37. Glycerol-3-phosphate dehydrogenase (NAD), EC 1.1.1.94
   Glycerol 3-phosphate + NAD+ ⇌ Dihydroxyacetone phosphate + H+ + NADH  (cytosol)
   Genes: WP_026835890.1

38. 2-acyl-glycerophospho-ethanolamine acyltransferase (n-C16:1)
   2-Acyl-sn-glycero-3-phosphoethanolamine (n-C16:1) + ATP + Hexadecenoate (n-C16:1) → AMP + Phosphatidylethanolamine (dihexadec-9enoyl, n-C16:1) + Diphosphate  (cytosol)

39. Lysophospholipase L2 (2-acylglycerophosphoethanolamine, n-C12:0)
   2-Acyl-sn-glycero-3-phosphoethanolamine (n-C12:0) + H2O → Dodecanoate (n-C12:0) + Sn-Glycero-3-phosphoethanolamine + H+  (cytosol)

40. 2-acyl-glycerophospho-ethanolamine acyltransferase (n-C12:0)
   2-Acyl-sn-glycero-3-phosphoethanolamine (n-C12:0) + ATP + Dodecanoate (n-C12:0) → AMP + Phosphatidylethanolamine (didodecanoyl, n-C12:0) + Diphosphate  (cytosol)

41. 2-acyl-glycerophospho-glycerol acyltransferase (n-C12:0)
   2-Acyl-sn-glycero-3-phosphoglycerol (n-C12:0) + ATP + Dodecanoate (n-C12:0) → AMP + Phosphatidylglycerol (didodecanoyl, n-C12:0) + Diphosphate  (cytosol)

42. Glycerophosphodiester phosphodiesterase (Glycerophosphoethanolamine), EC 3.1.4.46
   Sn-Glycero-3-phosphoethanolamine + H2O → Ethanolamine + Glycerol 3-phosphate + H+  (cytosol)
   Genes: WP_026834972.1 or WP_084554763.1

43. Lysophospholipase L2 (2-acylglycerophosphoethanolamine, n-C18:0), EC 3.1.1.5
   2-Acyl-sn-glycero-3-phosphoethanolamine (n-C18:0) + H2O → Sn-Glycero-3-phosphoethanolamine + H+ + Octadecanoate (n-C18:0)  (cytosol)

44. 2-acyl-glycerophospho-ethanolamine acyltransferase (n-C18:0), EC 2.3.1.40
   2-Acyl-sn-glycero-3-phosphoethanolamine (n-C18:0) + ATP + Octadecanoate (n-C18:0) → AMP + Phosphatidylethanolamine (dioctadecanoyl, n-C18:0) + Diphosphate  (cytosol)

45. 2-acyl-glycerophospho-glycerol acyltransferase (n-C18:0)
   2-Acyl-sn-glycero-3-phosphoglycerol (n-C18:0) + ATP + Octadecanoate (n-C18:0) → AMP + Phosphatidylglycerol (dioctadecanoyl, n-C18:0) + Diphosphate  (cytosol)

46. Lysophospholipase L2 (2-acylglycerophosphoglycerol, n-C12:0)
   2-Acyl-sn-glycero-3-phosphoglycerol (n-C12:0) + H2O → Dodecanoate (n-C12:0) + Glycerophosphoglycerol + H+  (cytosol)

47. Glycerophosphodiester phosphodiesterase (Glycerophosphoglycerol), EC 3.1.4.46
   Glycerophosphoglycerol + H2O → Glycerol + Glycerol 3-phosphate + H+  (cytosol)
   Genes: WP_026834972.1 or WP_084554763.1

48. Lysophospholipase L2 (2-acylglycerophosphoglycerol, n-C14:0)
   2-Acyl-sn-glycero-3-phosphoglycerol (n-C14:0) + H2O → Glycerophosphoglycerol + H+ + Tetradecanoate (n-C14:0)  (cytosol)

49. 2-acyl-glycerophospho-ethanolamine acyltransferase (n-C14:0)
   2-Acyl-sn-glycero-3-phosphoethanolamine (n-C14:0) + ATP + Tetradecanoate (n-C14:0) → AMP + Phosphatidylethanolamine (ditetradecanoyl, n-C14:0) + Diphosphate  (cytosol)

50. 2-acyl-glycerophospho-glycerol acyltransferase (n-C14:0)
   2-Acyl-sn-glycero-3-phosphoglycerol (n-C14:0) + ATP + Tetradecanoate (n-C14:0) → AMP + Phosphatidylglycerol (ditetradecanoyl, n-C14:0) + Diphosphate  (cytosol)

51. Lysophospholipase L2 (2-acylglycerophosphoglycerol, n-C16:0)
   2-Acyl-sn-glycero-3-phosphoglycerol (n-C16:0) + H2O → Glycerophosphoglycerol + H+ + Hexadecanoate (n-C16:0)  (cytosol)

52. 2-acyl-glycerophospho-ethanolamine acyltransferase (n-C16:0), EC 2.3.1.40
   2-Acyl-sn-glycero-3-phosphoethanolamine (n-C16:0) + ATP + Hexadecanoate (n-C16:0) → AMP + Phosphatidylethanolamine (dihexadecanoyl, n-C16:0) + Diphosphate  (cytosol)

53. 2-acyl-glycerophospho-glycerol acyltransferase (n-C16:0)
   2-Acyl-sn-glycero-3-phosphoglycerol (n-C16:0) + ATP + Hexadecanoate (n-C16:0) → AMP + Phosphatidylglycerol (dihexadecanoyl, n-C16:0) + Diphosphate  (cytosol)

54. Lysophospholipase L2 (2-acylglycerophosphoglycerol, n-C18:0)
   2-Acyl-sn-glycero-3-phosphoglycerol (n-C18:0) + H2O → Glycerophosphoglycerol + H+ + Octadecanoate (n-C18:0)  (cytosol)

55. Phosphatidylglycerol phosphate phosphatase (periplasm, n-C14:0), EC 3.1.3.27
   H2O + Phosphatidylglycerophosphate (didodecanoyl, n-C12:0) → Phosphatidylglycerol (didodecanoyl, n-C12:0) + Phosphate  (periplasm)

56. Phospholipase A1 (phosphatidylglycerol, n-C12:0) (periplasm)
   H2O + Phosphatidylglycerol (didodecanoyl, n-C12:0) → 2-Acyl-sn-glycero-3-phosphoglycerol (n-C12:0) + Dodecanoate (n-C12:0) + H+  (periplasm)

57. Phosphatidylglycerol phosphate phosphatase (periplasm, n-C14:0)
   H2O + Phosphatidylglycerophosphate (ditetradecanoyl, n-C14:0) → Phosphatidylglycerol (ditetradecanoyl, n-C14:0) + Phosphate  (periplasm)

58. Phospholipase A1 (phosphatidylglycerol, n-C14:0) (periplasm)
   H2O + Phosphatidylglycerol (ditetradecanoyl, n-C14:0) → 2-Acyl-sn-glycero-3-phosphoglycerol (n-C14:0) + H+ + Tetradecanoate (n-C14:0)  (periplasm)

59. Phosphatidylglycerol phosphate phosphatase (periplasm, n-C16:0), EC 3.1.3.27
   H2O + Phosphatidylglycerophosphate (dihexadecanoyl, n-C16:0) → Phosphatidylglycerol (dihexadecanoyl, n-C16:0) + Phosphate  (periplasm)

60. Phospholipase A1 (phosphatidylglycerol, n-C16:0) (periplasm)
   H2O + Phosphatidylglycerol (dihexadecanoyl, n-C16:0) → 2-Acyl-sn-glycero-3-phosphoglycerol (n-C16:0) + H+ + Hexadecanoate (n-C16:0)  (periplasm)

61. Phosphatidylglycerol phosphate phosphatase (periplasm, n-C18:0), EC 3.1.3.27
   H2O + Phosphatidylglycerophosphate (dioctadecanoyl, n-C18:0) → Phosphatidylglycerol (dioctadecanoyl, n-C18:0) + Phosphate  (periplasm)

62. Phospholipase A1 (phosphatidylglycerol, n-C18:0) (periplasm)
   H2O + Phosphatidylglycerol (dioctadecanoyl, n-C18:0) → 2-Acyl-sn-glycero-3-phosphoglycerol (n-C18:0) + H+ + Octadecanoate (n-C18:0)  (periplasm)

63. Phosphatidylglycerol phosphate phosphatase (periplasm, n-C18:1), EC 3.1.3.27
   H2O + Phosphatidylglycerophosphate (dioctadec-11-enoyl, n-C18:1) → Phosphatidylglycerol (dioctadec-11-enoyl, n-C18:1) + Phosphate  (periplasm)

64. Cardiolipin synthase (periplasmic, n-C18:1)
   2 Phosphatidylglycerol (dioctadec-11-enoyl, n-C18:1) ⇌ Cardiolipin (tetraoctadec-11-enoyl, n-C18:1) + Glycerol  (periplasm)

65. Cardiolipin hydrolase (periplasm, n-C18:1)
   Cardiolipin (tetraoctadec-11-enoyl, n-C18:1) + H2O → H+ + 1,2-dioctadec-11-enoyl-sn-glycerol 3-phosphate + Phosphatidylglycerol (dioctadec-11-enoyl, n-C18:1)  (periplasm)

66. Phosphatidate phosphatase (periplasmic, n-C18:1)
   H2O + 1,2-dioctadec-11-enoyl-sn-glycerol 3-phosphate → 1,2-Diacyl-sn-glycerol (dioctadec-11-enoyl, n-C18:1) + Phosphate  (periplasm)

67. Phospholipase A2 (phosphatidylglycerol, n-C18:1) (periplasm)
   H2O + Phosphatidylglycerol (dioctadec-11-enoyl, n-C18:1) → 1-Acyl-sn-glycero-3-phosphoglycerol (n-C18:1) + H+ + Octadecenoate (n-C18:1)  (periplasm)

68. Lysophospholipase L1 (2-acylglycerophosphoglycerol, n-C18:1) (periplasm)
   1-Acyl-sn-glycero-3-phosphoglycerol (n-C18:1) + H2O → Glycerophosphoglycerol + H+ + Octadecenoate (n-C18:1)  (periplasm)

69. Glycerophosphodiester phosphodiesterase (Glycerophosphoglycerol), EC 3.1.4.46
   Glycerophosphoglycerol + H2O → Glycerol + Glycerol 3-phosphate + H+  (periplasm)

70. Phospholipase A1 (phosphatidate, n-C16:1) (periplasm)
   H2O + 1,2-dihexadec-9-enoyl-sn-glycerol 3-phosphate → 2-hexadec-9-enoyl-sn-glycerol 3-phosphate + Hexadecenoate (n-C16:1)  (periplasm)

71. Phospholipase A1 (phosphatidylethanolamine, n-C12:0) (periplasm)
   H2O + Phosphatidylethanolamine (didodecanoyl, n-C12:0) → 2-Acyl-sn-glycero-3-phosphoethanolamine (n-C12:0) + Dodecanoate (n-C12:0) + H+  (periplasm)

72. Phospholipase A1 (phosphatidylethanolamine, n-C14:0) (periplasm)
   H2O + Phosphatidylethanolamine (ditetradecanoyl, n-C14:0) → 2-Acyl-sn-glycero-3-phosphoethanolamine (n-C14:0) + H+ + Tetradecanoate (n-C14:0)  (periplasm)

73. Phospholipase A1 (phosphatidylethanolamine, n-C14:1) (periplasm)
   H2O + Phosphatidylethanolamine (ditetradec-7-enoyl, n-C14:1) → 2-Acyl-sn-glycero-3-phosphoethanolamine (n-C14:1) + H+ + Tetradecenoate (n-C14:1)  (periplasm)

74. Phospholipase A1 (phosphatidylethanolamine, n-C16:0) (periplasm), EC 3.1.1.32
   H2O + Phosphatidylethanolamine (dihexadecanoyl, n-C16:0) → 2-Acyl-sn-glycero-3-phosphoethanolamine (n-C16:0) + H+ + Hexadecanoate (n-C16:0)  (periplasm)

75. Phospholipase A1 (phosphatidylethanolamine, n-C16:1) (periplasm)
   H2O + Phosphatidylethanolamine (dihexadec-9enoyl, n-C16:1) → 2-Acyl-sn-glycero-3-phosphoethanolamine (n-C16:1) + H+ + Hexadecenoate (n-C16:1)  (periplasm)

76. Phospholipase A1 (phosphatidylethanolamine, n-C18:0) (periplasm), EC 3.1.1.32
   H2O + Phosphatidylethanolamine (dioctadecanoyl, n-C18:0) → 2-Acyl-sn-glycero-3-phosphoethanolamine (n-C18:0) + H+ + Octadecanoate (n-C18:0)  (periplasm)

77. Phospholipase A1 (phosphatidylethanolamine, n-C18:1) (periplasm)
   H2O + Phosphatidylethanolamine (dioctadec-11-enoyl, n-C18:1) → 2-Acyl-sn-glycero-3-phosphoethanolamine (n-C18:1) + H+ + Octadecenoate (n-C18:1)  (periplasm)

78. Sulfite reductase
   5 H+ + 3 NADH + Sulfite → 3 H2O + Hydrogen sulfide + 3 NAD+  (cytosol)